Phosphatidylethanolamine biosynthesis in Sphingomonas kaistensis

Class: Phospholipid metabolism. Proteins placed by automatic annotation (unreviewed entries).

Sub-pathway: phosphatidylethanolamine from CDP-diacylglycerol
Step 2 of 2: phosphatidylserine decarboxylase (EC 4.1.1.65). Genes: psd (GGQ97_002049, A0A7X5Y748)
  a 1,2-diacyl-sn-glycero-3-phospho-L-serine + H(+) = a 1,2-diacyl-sn-glycero-3-phosphoethanolamine + CO2 [RHEA:20828]
